A KEGG organism pathway
Organism: Pyrus communis (pear) (Eukaryotes > Plants > Eudicots > Rose family)
Genes are placed on KEGG's reference pathway by orthology. The organism may not use every step.
Only part of this genome's gene assignments is listed here.

## Genes
- ATMPK13 (137742267): mitogen-activated protein kinase homolog NTF6 isoform X1 [K04371; EC 2.7.11.24]
- 137728955: rac-like GTP-binding protein ARAC3 [K04392]
- 137729571: rac-like GTP-binding protein RAC1 [K04392]
- 137735371: actin related protein 2/3 complex, subunit 5 [K05754]
- ARPC4 (137722995): actin related protein 2/3 complex, subunit 4 [K05755]
- ARPC3 (137748173): actin related protein 2/3 complex, subunit 3 [K05756]
- 137708247: actin-related protein 2/3 complex subunit 1B-like [K05757]
- 137724343: tubulin alpha chain isoform X1 [K07374]
- 137710589: tubulin beta-4 chain-like [K07375]
- 137713150: tubulin beta-4 chain-like [K07375]
- 137733758: tubulin beta-1 chain-like [K07375]
- 137714148: uncharacterized protein [K10418]
- 137729696: dynein light chain 1, cytoplasmic-like [K10418]
- 137731505: dynein light chain 1, cytoplasmic-like [K10418]
- 137737841: dynein light chain 1, cytoplasmic-like [K10418]
- 137743879: uncharacterized protein [K10418]
- 137744086: uncharacterized protein [K10418]
- 137739934: actin-related protein 2-like [K17260]

The pathway described above: IgSF CAM signaling - Pyrus communis (pear)
KEGG pathway pcox04517
